One subsystem of ecModel (Yeast-Species-GEMs, ec_Tetrapisispora_phaffii_GEM), a genome-scale metabolic model of Tetrapisispora phaffii: 46 reactions and 19 genes.

1. 2-deoxy-D-arabino-heptulosonate 7-phosphate synthetase (arm)
   D-erythrose 4-phosphate + H2O + phosphoenolpyruvate => pmet_r_0020  (mitochondrion)
   Genes: ARO3 [G8C0G7_TETPH] or ARO4 [G8BPJ8_TETPH]

2. 2-deoxy-D-arabino-heptulosonate 7-phosphate synthetase (No1)
   pmet_r_0020 [mitochondrion] + 2.3742e-05 prot_G8C0G7 [cytoplasm] => 7-phospho-2-dehydro-3-deoxy-D-arabino-heptonic acid [mitochondrion] + phosphate [mitochondrion]
   Genes: ARO3 [G8C0G7_TETPH]

3. 2-deoxy-D-arabino-heptulosonate 7-phosphate synthetase (No2)
   pmet_r_0020 [mitochondrion] + 2.3742e-05 prot_G8BPJ8 [cytoplasm] => 7-phospho-2-dehydro-3-deoxy-D-arabino-heptonic acid [mitochondrion] + phosphate [mitochondrion]
   Genes: ARO4 [G8BPJ8_TETPH]

4. 3-deoxy-D-arabino-heptulosonate 7-phosphate synthetase (arm)
   D-erythrose 4-phosphate + H2O + phosphoenolpyruvate => pmet_r_0042  (cytoplasm)
   Genes: ARO4 [G8BPJ8_TETPH] or ARO3 [G8C0G7_TETPH]

5. 3-deoxy-D-arabino-heptulosonate 7-phosphate synthetase (No1)
   2.3742e-05 prot_G8BPJ8 + pmet_r_0042 => 7-phospho-2-dehydro-3-deoxy-D-arabino-heptonic acid + phosphate  (cytoplasm)
   Genes: ARO4 [G8BPJ8_TETPH]

6. 3-dehydroquinate synthase (No1)
   7-phospho-2-dehydro-3-deoxy-D-arabino-heptonic acid + 2.2222e-06 prot_G8BR86 => 3-dehydroquinate + phosphate  (cytoplasm)
   Genes: ARO1 [G8BR86_TETPH]

7. 3-dehydroquinate dehydratase (No1)
   3-dehydroquinate + 2.2222e-06 prot_G8BR86 => 3-dehydroshikimate + H2O  (cytoplasm)
   Genes: ARO1 [G8BR86_TETPH]

8. shikimate dehydrogenase (No1)
   3-dehydroshikimate + H+ + NADPH + 2.898e-06 prot_G8BR86 => NADP(+) + shikimate  (cytoplasm)
   Genes: ARO1 [G8BR86_TETPH]

9. prephenate dehydrogenase (NADP) (No1)
   NADP(+) + prephenate + 1.0562e-05 prot_G8BXN9 => 3-(4-hydroxyphenyl)pyruvate + CO2 + NADPH  (cytoplasm)
   Genes: TYR1 [G8BXN9_TETPH]

10. tyrosine transaminase, EC 2.6.1.39, 2.6.1.57
   3-(4-hydroxyphenyl)pyruvate + L-glutamate => 2-oxoglutarate + L-tyrosine  (cytoplasm)
   Genes: ARO8 [G8BT02_TETPH]

11. phenylalanine transaminase, EC 2.6.1.39, 2.6.1.57
   2-oxoglutarate + L-phenylalanine => keto-phenylpyruvate + L-glutamate  (cytoplasm)
   Genes: ARO8 [G8BT02_TETPH]

12. tryptophan transaminase, EC 2.6.1.57, 2.6.1.7
   keto-phenylpyruvate + L-tryptophan => indole-3-pyruvate + L-phenylalanine  (cytoplasm)
   Genes: ARO9 [G8C1U1_TETPH]

13. phenylalanine transaminase, EC 2.6.1.57, 2.6.1.7
   L-phenylalanine + pyruvate => keto-phenylpyruvate + L-alanine  (cytoplasm)
   Genes: ARO9 [G8C1U1_TETPH]

14. phenylalanine transaminase (reversible), EC 2.6.1.39, 2.6.1.57
   keto-phenylpyruvate + L-glutamate => 2-oxoglutarate + L-phenylalanine  (cytoplasm)
   Genes: ARO8 [G8BT02_TETPH]

15. tryptophan transaminase, EC 2.6.1.39, 2.6.1.57
   2-oxoglutarate + L-tryptophan => indole-3-pyruvate + L-glutamate  (cytoplasm)
   Genes: ARO8 [G8BT02_TETPH]

16. 2-aminoadipate transaminase, EC 2.6.1.39, 2.6.1.57, 2.6.1.7
   2-oxoadipic acid + L-glutamate => 2-oxoglutarate + L-2-aminoadipate  (cytoplasm)
   Genes: YER152C [G8BN12_TETPH] or ARO8 [G8BT02_TETPH] or BNA3 [G8C1T4_TETPH]

17. 2-aminoadipate transaminase (reversible), EC 2.6.1.39, 2.6.1.57, 2.6.1.7
   2-oxoglutarate + L-2-aminoadipate => 2-oxoadipic acid + L-glutamate  (cytoplasm)
   Genes: YER152C [G8BN12_TETPH] or ARO8 [G8BT02_TETPH] or BNA3 [G8C1T4_TETPH]

18. histidinol-phosphate transaminase, EC 2.6.1.9
   3-(imidazol-4-yl)-2-oxopropyl dihydrogen phosphate + L-glutamate => 2-oxoglutarate + L-histidinol phosphate  (cytoplasm)
   Genes: HIS5 [G8BV29_TETPH]

19. tyrosine transaminase (reversible), EC 2.6.1.39, 2.6.1.57
   2-oxoglutarate + L-tyrosine => 3-(4-hydroxyphenyl)pyruvate + L-glutamate  (cytoplasm)
   Genes: ARO8 [G8BT02_TETPH]

20. tyrosine transaminase, EC 2.6.1.57, 2.6.1.7
   3-(4-hydroxyphenyl)pyruvate + L-alanine => L-tyrosine + pyruvate  (cytoplasm)
   Genes: ARO9 [G8C1U1_TETPH]

21. tyrosine transaminase (reversible), EC 2.6.1.57, 2.6.1.7
   L-tyrosine + pyruvate => 3-(4-hydroxyphenyl)pyruvate + L-alanine  (cytoplasm)
   Genes: ARO9 [G8C1U1_TETPH]

22. phenylalanine transaminase (reversible), EC 2.6.1.57, 2.6.1.7
   keto-phenylpyruvate + L-alanine => L-phenylalanine + pyruvate  (cytoplasm)
   Genes: ARO9 [G8C1U1_TETPH]

23. aspartate transaminase (reversible) (arm)
   L-glutamate + oxaloacetate => pmet_r_0216_REV  (cytoplasm)
   Genes: AAT2 [G8BW38_TETPH] or AAT1 [G8BW78_TETPH]

24. aspartate transaminase (reversible) (No1)
   4.8393e-07 prot_G8BW38 + pmet_r_0216_REV => 2-oxoglutarate + L-aspartate  (cytoplasm)
   Genes: AAT2 [G8BW38_TETPH]

25. aspartate transaminase (arm)
   2-oxoglutarate + L-aspartate => pmet_r_0216  (cytoplasm)
   Genes: AAT2 [G8BW38_TETPH] or AAT1 [G8BW78_TETPH]

26. aspartate transaminase (No1)
   pmet_r_0216 + 8.6266e-07 prot_G8BW38 => L-glutamate + oxaloacetate  (cytoplasm)
   Genes: AAT2 [G8BW38_TETPH]

27. aspartate transaminase (No2)
   pmet_r_0216 + 8.6266e-07 prot_G8BW78 => L-glutamate + oxaloacetate  (cytoplasm)
   Genes: AAT1 [G8BW78_TETPH]

28. L-erythro-4-hydroxyglutamate:2-oxoglutarate aminotransferase (No1)
   2-oxoglutarate + erythro-4-hydroxy-L-glutamic acid + 8.6266e-07 prot_G8BW38 => 4-hydroxy-2-oxoglutarate + L-glutamate  (cytoplasm)
   Genes: AAT2 [G8BW38_TETPH]

29. aspartate transaminase (reversible) (No2)
   4.8393e-07 prot_G8BW78 + pmet_r_0216_REV => 2-oxoglutarate + L-aspartate  (cytoplasm)
   Genes: AAT1 [G8BW78_TETPH]

30. shikimate kinase (No1)
   ATP + shikimate + 0.00018519 prot_G8BR86 => 3-phosphoshikimic acid + ADP + H+  (cytoplasm)
   Genes: ARO1 [G8BR86_TETPH]

31. 3-phosphoshikimate 1-carboxyvinyltransferase (No1)
   3-phosphoshikimic acid + phosphoenolpyruvate + 8.2672e-06 prot_G8BR86 => 5-O-(1-carboxyvinyl)-3-phosphoshikimic acid + phosphate  (cytoplasm)
   Genes: ARO1 [G8BR86_TETPH]

32. chorismate synthase (No1)
   5-O-(1-carboxyvinyl)-3-phosphoshikimic acid + 0.00031928 prot_G8BQJ6 => chorismate + phosphate  (cytoplasm)
   Genes: ARO2 [G8BQJ6_TETPH]

33. anthranilate synthase, EC 4.1.3.27
   chorismate + L-glutamine => anthranilate + H+ + L-glutamate + pyruvate  (cytoplasm)
   Genes: TRP2 [G8BTG6_TETPH] and TRP3 [G8C1F7_TETPH]

34. anthranilate phosphoribosyltransferase, EC 2.4.2.18
   anthranilate + PRPP => diphosphate + N-(5-phospho-beta-D-ribosyl)anthranilate  (cytoplasm)
   Genes: TRP4 [G8BX69_TETPH]

35. phosphoribosylanthranilate isomerase, EC 5.3.1.24
   N-(5-phospho-beta-D-ribosyl)anthranilate => 1-(2-carboxyphenylamino)-1-deoxy-D-ribulose 5-phosphate  (cytoplasm)
   Genes: TRP1 [G8BWX1_TETPH]

36. indole-3-glycerol-phosphate synthase, EC 4.1.1.48, 4.1.3.27
   1-(2-carboxyphenylamino)-1-deoxy-D-ribulose 5-phosphate + H+ => 1-C-(indol-3-yl)glycerol 3-phosphate + CO2 + H2O  (cytoplasm)
   Genes: TRP3 [G8C1F7_TETPH]

37. tryptophan synthase (indoleglycerol phosphate) (No1)
   1-C-(indol-3-yl)glycerol 3-phosphate + L-serine + 0.012456 prot_G8BZH6 => glyceraldehyde 3-phosphate + H2O + L-tryptophan  (cytoplasm)
   Genes: TRP5 [G8BZH6_TETPH]

38. chorismate mutase (No1)
   chorismate + 7.6947e-07 prot_G8C0L6 => prephenate  (cytoplasm)
   Genes: ARO7 [G8C0L6_TETPH]

39. prephenate dehydratase, EC 4.2.1.51
   H+ + prephenate => CO2 + H2O + keto-phenylpyruvate  (cytoplasm)
   Genes: PHA2 [G8BMJ7_TETPH]

40. 3-deoxy-D-arabino-heptulosonate 7-phosphate synthetase (No2)
   2.3742e-05 prot_G8C0G7 + pmet_r_0042 => 7-phospho-2-dehydro-3-deoxy-D-arabino-heptonic acid + phosphate  (cytoplasm)
   Genes: ARO3 [G8C0G7_TETPH]

41. aspartate transaminase, EC 2.6.1.1
   L-glutamate + oxaloacetate => 2-oxoglutarate + L-aspartate  (mitochondrion)
   Genes: AAT1 [G8BW78_TETPH]

42. L-erythro-4-hydroxyglutamate:2-oxoglutarate aminotransferase, EC 2.6.1.1
   2-oxoglutarate + erythro-4-hydroxy-L-glutamic acid => 4-hydroxy-2-oxoglutarate + L-glutamate  (mitochondrion)
   Genes: AAT1 [G8BW78_TETPH]

43. aspartate transaminase (No1)
   2-oxoglutarate [peroxisome] + L-aspartate [peroxisome] + 8.6266e-07 prot_G8BW38 [cytoplasm] => L-glutamate [peroxisome] + oxaloacetate [peroxisome]
   Genes: AAT2 [G8BW38_TETPH]

44. tyrosine transaminase (No1)
   3-(4-hydroxyphenyl)pyruvate [peroxisome] + L-glutamate [peroxisome] + 1.9841e-05 prot_G8BW38 [cytoplasm] => 2-oxoglutarate [peroxisome] + L-tyrosine [peroxisome]
   Genes: AAT2 [G8BW38_TETPH]

45. L-erythro-4-hydroxyglutamate:2-oxoglutarate aminotransferase (No1)
   2-oxoglutarate [peroxisome] + erythro-4-hydroxy-L-glutamic acid [peroxisome] + 8.6266e-07 prot_G8BW38 [cytoplasm] => 4-hydroxy-2-oxoglutarate [peroxisome] + L-glutamate [peroxisome]
   Genes: AAT2 [G8BW38_TETPH]

46. aspartate transaminase (reversible) (No1)
   L-glutamate [peroxisome] + oxaloacetate [peroxisome] + 4.8393e-07 prot_G8BW38 [cytoplasm] => 2-oxoglutarate [peroxisome] + L-aspartate [peroxisome]
   Genes: AAT2 [G8BW38_TETPH]

Subsystem: Phenylalanine, tyrosine and tryptophan biosynthesis